Organism: Streptacidiphilus pinicola. Proteins placed by automatic annotation (unreviewed entries).

Member: UDP-N-acetylglucosamine diphosphorylase (EC 2.7.7.23); glucosamine-1-phosphate N-acetyltransferase (EC 2.3.1.157). Genes: glmU (DN069_12585, A0A2X0IQ06)
  N-acetyl-alpha-D-glucosamine 1-phosphate + UTP + H(+) = UDP-N-acetyl-alpha-D-glucosamine + diphosphate [RHEA:13509]
  alpha-D-glucosamine 1-phosphate + acetyl-CoA = N-acetyl-alpha-D-glucosamine 1-phosphate + CoA + H(+) [RHEA:13725]

Pathway: LPS lipid A biosynthesis (bacterial outer membrane biogenesis) in Streptacidiphilus pinicola.
